Glycine, serine, alanine, and threonine metabolism in Lactobacillus taiwanensis DSM 21401
Subsystem of AGORA2 Lactobacillus taiwanensis DSM 21401, a genome-scale metabolic model of Lactobacillus taiwanensis DSM 21401, version 2.01. It holds 3 reactions and 3 genes.
Reactions are grouped by the subsystem they have in other AGORA2 strains.

1. aspartate-semialdehyde dehydrogenase, EC 1.2.1.11
   L-Aspartate 4-semialdehyde + NADP+ + phosphate <-> 4-Phospho-L-aspartate + H+ + NADPH  (cytoplasm)
   Genes: FD18_RS00565

2. aspartate kinase, EC 2.7.2.4
   L-aspartate + ATP <-> 4-Phospho-L-aspartate + ADP  (cytoplasm)
   Genes: FD18_RS00600

3. Glycine Hydroxymethyltransferase, Reversible, EC 2.1.2.1
   L-serine + 5,6,7,8-Tetrahydrofolate <-> Glycine + H2O + 5,10-Methylenetetrahydrofolate  (cytoplasm)
   Genes: FD18_RS00405